A KEGG organism pathway
Organism: Debaryomyces hansenii (Eukaryotes > Fungi > Ascomycetes > Pichiomycetes)
Derived from the reference map by orthology, which does not show that the pathway is active here.

Genes
- DEHA2D05236g: DEHA2D05236p [K01052; EC 3.1.1.13]
- DEHA2E14982g: DEHA2E14982p [K01052; EC 3.1.1.13]
- DEHA2C02794g: DEHA2C02794p [K01054; EC 3.1.1.23]
- DEHA2G20306g: DEHA2G20306p [K01495; EC 3.5.4.16]
- DEHA2F08756g: DEHA2F08756p [K03083; EC 2.7.11.26]
- DEHA2A11044g: DEHA2A11044p [K03283]
- DEHA2D05346g: DEHA2D05346p [K03283]
- DEHA2D12584g: DEHA2D12584p [K03283]
- DEHA2D10406g: DEHA2D10406p [K04079]
- DEHA2E03586g: DEHA2E03586p [K04371; EC 2.7.11.24]
- DEHA2E20086g: DEHA2E20086p [K04371; EC 2.7.11.24]
- DEHA2C16368g: DEHA2C16368p [K04536]
- DEHA2G02310g: DEHA2G02310p [K04630]
- DEHA2F02420g: DEHA2F02420p [K06067; EC 3.5.1.98]
- DEHA2F23452g: DEHA2F23452p [K07203; EC 2.7.11.1]
- DEHA2D08800g: DEHA2D08800p [K07375]
- DEHA2E12958g: DEHA2E12958p [K15156]

This pathway is map04900 - Debaryomyces hansenii.
KEGG pathway dha04900
